GDP-alpha-D-mannose biosynthesis in Leifsonia soli

Class: Nucleotide-sugar biosynthesis. Proteins placed by automatic annotation (unreviewed entries).

Other members. Genes: BJ963_003366 (A0A852T3U2)
